Glycolysis in Tabanus bromius

Class: Carbohydrate degradation. Proteins placed by automatic annotation (unreviewed entries).

Sub-pathway: D-glyceraldehyde 3-phosphate and glycerone phosphate from D-glucose
Step 1 of 4: hexokinase (EC 2.7.1.1); glucokinase (EC 2.7.1.2); mannokinase (EC 2.7.1.7). Genes: A0A0K8TU61
  D-glucose + ATP = D-glucose 6-phosphate + ADP + H(+) [RHEA:17825]
  a D-hexose + ATP = a D-hexose 6-phosphate + ADP + H(+) [RHEA:22740]
  D-fructose + ATP = D-fructose 6-phosphate + ADP + H(+) [RHEA:16125]
  D-mannose + ATP = D-mannose 6-phosphate + ADP + H(+) [RHEA:11028]
Step 2 of 4: glucose-6-phosphate isomerase (EC 5.3.1.9). Genes: pgi (A0A0K8TU88)
  alpha-D-glucose 6-phosphate = beta-D-fructose 6-phosphate [RHEA:11816]
Step 3 of 4: 6-phosphofructokinase (EC 2.7.1.11). Genes: A0A0K8TN59
  beta-D-fructose 6-phosphate + ATP = beta-D-fructose 1,6-bisphosphate + ADP + H(+) [RHEA:16109]

Sub-pathway: D-glyceraldehyde 3-phosphate from glycerone phosphate
Step 1 of 1: triose-phosphate isomerase (EC 5.3.1.1). Genes: A0A0K8TPC5
  D-glyceraldehyde 3-phosphate = dihydroxyacetone phosphate [RHEA:18585]

Sub-pathway: pyruvate from D-glyceraldehyde 3-phosphate
Step 1 of 5: glyceraldehyde-3-phosphate dehydrogenase (phosphorylating) (EC 1.2.1.12); glyceraldehyde-3-phosphate dehydrogenase (NAD(P)(+)) (phosphorylating) (EC 1.2.1.59). Genes: A0A0K8TPT3
  D-glyceraldehyde 3-phosphate + phosphate + NAD(+) = (2R)-3-phospho-glyceroyl phosphate + NADH + H(+) [RHEA:10300]
Step 2 of 5: phosphoglycerate kinase (EC 2.7.2.3). Genes: A0A0K8TTK7
  (2R)-3-phosphoglycerate + ATP = (2R)-3-phospho-glyceroyl phosphate + ADP [RHEA:14801]
Step 5 of 5: pyruvate kinase (EC 2.7.1.40). Genes: A0A0K8TLX8
  pyruvate + ATP = phosphoenolpyruvate + ADP + H(+) [RHEA:18157]

Not placed at a step:
Other members. Genes: A0A0K8TU66
